Organism: Fluoribacter dumoffii Tex-KL, genome GCF_000236145.1 (Gammaproteobacteria); 1 of 24 orthologous groups of one pathway present.

- CobL, Precorrin-6B methylase 2 (COG2242; EC 2.1.1.132): KQQ_RS15625 (WP_010655119.1, 407 aa)
  precorrin-6B + 2 S-adenosyl-L-methionine = precorrin-8X + 2 S-adenosyl-L-homocysteine + CO2 + 3 H(+)
Not found in this genome: CysG (COG0007), CobF (COG2243), CobJ (COG1010), CobM (COG2875), CobK (COG2099), CobL (COG2241), CobH (COG2082), CobB (COG1797), CobN (COG1429), CobT2 (COG4547), BtuR (COG2109), PduO (COG2096), CobQ (COG1492), CbiB (COG1270), CobY (COG2266), CobU (COG2087), CobS (COG0368), CbiK (COG4822), SirB (COG2138), CbiG (COG2073), CbiD (COG1903), CobT (COG2038), CbiZ (COG1865)

Pathway or system: Cobalamine/B12 biosynthesis.
